# Ralstonia syzygii Br19

Carbohydrate-active enzymes of this genome, by CAZy family (locus or protein name [GenBank protein]).
Taxonomy ID: 28097
Lineage: cellular organisms; Bacteria; Pseudomonadati; Pseudomonadota; Betaproteobacteria; Burkholderiales; Burkholderiaceae; Ralstonia; Ralstonia solanacearum species complex
Glycoside Hydrolases (GH) in 38 proteins; GlycosylTransferases (GT) in 38 proteins; Polysaccharide Lyases (PL) in 2 proteins; Carbohydrate Esterases (CE) in 7 proteins; Carbohydrate-Binding Modules (CBM) in 10 proteins

GH3 (2): ACEQUB_01023 (NagZ) [XHO04156.1]; ACEQUB_00747 [XHO03883.1]
GH5 (1): ACEQUB_p00836 (EgL) [XHO07589.1]
GH15 (2): ACEQUB_01733 (fragment) [XHO04843.1]; ACEQUB_01734 (fragment) [XHO04844.1]
GH18 (1): ACEQUB_p00730 [XHO07484.1]
GH23 (5): ACEQUB_00683 [XHO03820.1]; ACEQUB_00893 (MltC) [XHO04026.1]; ACEQUB_p00193 (MltF) [XHO06947.1]; ACEQUB_03669 (SlT) [XHO06743.1]; ACEQUB_02847 [XHO05943.1]
GH23+CBM50 (1): ACEQUB_01259 [XHO04377.1]
GH28 (5): ACEQUB_p00273 (Pgla_2) [XHO07027.1]; ACEQUB_p00329 (fragment) [XHO07083.1]; ACEQUB_p00328 (fragment) [XHO07082.1]; ACEQUB_p00271 (Pgla_1) (fragment) [XHO07025.1]; ACEQUB_03263 (PehX) [XHO06341.1]
GH32 (2): ACEQUB_p00017 (fragment) [XHO06771.1]; ACEQUB_p00018 (SacA) (fragment) [XHO06772.1]
GH37 (1): ACEQUB_p00728 (TreA) [XHO07482.1]
GH73 (1): ACEQUB_p00660 [XHO07414.1]
GH88 (1): ACEQUB_01683 (fragment) [XHO04793.1]
GH102 (1): ACEQUB_02940 (MltA) [XHO06030.1]
GH103 (2): ACEQUB_p01386 [XHO08137.1]; ACEQUB_00842 (fragment) [XHO03976.1]
GH104 (1): ACEQUB_01152 [XHO04279.1]
GH135 (1): ACEQUB_p00927 [XHO07680.1]
GH166+CE21 (2): ACEQUB_03247 [XHO06325.1]; ACEQUB_02354 (fragment) [XHO05452.1]
GH186 (4): ACEQUB_p00741 (MdoD) [XHO07494.1]; ACEQUB_02971 (Mdog_1) (fragment) [XHO06061.1]; ACEQUB_03170 (MdoD) [XHO06249.1]; ACEQUB_02972 (Mdog_2) (fragment) [XHO06062.1]
GH191 (2): ACEQUB_02325 (fragment) [XHO05423.1]; ACEQUB_02326 (fragment) [XHO05424.1]
GHnc (2): ACEQUB_02959 [XHO06049.1]; ACEQUB_p00319 [XHO07073.1]
GT1 (2): ACEQUB_01304 [XHO04421.1]; ACEQUB_02724 (fragment) [XHO05820.1]
GT2 (11): ACEQUB_00612 [XHO03750.1]; ACEQUB_02279 [XHO05378.1]; ACEQUB_02281 [XHO05380.1]; ACEQUB_00654 (WbbL) [XHO03792.1]; ACEQUB_00653 [XHO03791.1]; ACEQUB_p00712 (PgaC) [XHO07466.1]; ACEQUB_00393 [XHO03533.1]; ACEQUB_02973 (OpgH) [XHO06063.1]; ACEQUB_02280 [XHO05379.1]; ACEQUB_p00640 [XHO07394.1]; ACEQUB_01875 (ArnC) [XHO04980.1]
GT4 (4): ACEQUB_p00127 (MshA) [XHO06881.1]; ACEQUB_02347 (MshA) [XHO05445.1]; ACEQUB_02177 (MgtA) [XHO05279.1]; ACEQUB_p00121 [XHO06875.1]
GT5 (1): ACEQUB_p00764 (GlgA) (fragment) [XHO07517.1]
GT9 (3): ACEQUB_00539 (RfaF) [XHO03677.1]; ACEQUB_00658 (RfaC) [XHO03796.1]; ACEQUB_p00490 (RfaC) [XHO07244.1]
GT19 (1): ACEQUB_01772 (LpxB) (fragment) [XHO04877.1]
GT20 (1): ACEQUB_p00405 (fragment) [XHO07159.1]
GT28 (2): ACEQUB_02899 (Murg_1) (fragment) [XHO05994.1]; ACEQUB_02900 (Murg_2) (fragment) [XHO05995.1]
GT30 (1): ACEQUB_00659 (WaaA) [XHO03797.1]
GT32 (1): ACEQUB_p00639 [XHO07393.1]
GT41 (1): ACEQUB_p00722 [XHO07476.1]
GT51 (2): ACEQUB_03073 (MrcA) [XHO06161.1]; ACEQUB_02799 (MtgA) [XHO05895.1]
GT83 (2): ACEQUB_01872 (ArnT) [XHO04977.1]; ACEQUB_p01440 (ArnT) [XHO08191.1]
GT104 (1): ACEQUB_01025 [XHO04158.1]
GT119 (3): ACEQUB_03638 (Mrdb_1) (fragment) [XHO06713.1]; ACEQUB_03639 (Mrdb_2) (fragment) [XHO06714.1]; ACEQUB_02901 (Ftsw_1) (fragment) [XHO05996.1]
GT121 (1): ACEQUB_02282 [XHO05381.1]
GT130 (1): ACEQUB_01897 [XHO05002.1]
PL3 (1): ACEQUB_02798 [XHO05894.1]
PLnc (1): ACEQUB_p00126 [XHO06880.1]
CE4 (2): ACEQUB_00385 [XHO03525.1]; ACEQUB_02208 [XHO05310.1]
CE4+GH153 (1): ACEQUB_p00713 (PgaB) [XHO07467.1]
CE8 (1): ACEQUB_p00840 (PemB) (fragment) [XHO07593.1]
CE11 (1): ACEQUB_02892 (LpxC) [XHO05987.1]
CBM32 (1): ACEQUB_p00726 (TolB) [XHO07480.1]
CBM50 (7): ACEQUB_01339 [XHO04456.1]; ACEQUB_03647 [XHO06722.1]; ACEQUB_01032 [XHO04162.1]; ACEQUB_02224 (KbP) [XHO05325.1]; ACEQUB_01342 [XHO04459.1]; ACEQUB_01349 [XHO04466.1]; ACEQUB_02027 [XHO05130.1]
CBM63 (1): ACEQUB_00796 (YoaJ) [XHO03931.1]